Proline degradation in Methanonatronarchaeum sp. AMET-Sl

Genome GCF_029854155.1 (Euryarchaeota); 1 of 2 orthologous groups present.

- AdhE, Succinate-semialdehyde dehydrogenase (COG1012; EC 1.2.1.16): QEN48_RS06680 (WP_280108127.1, 505 aa)
  (1) succinate semialdehyde + NADP(+) + H2O = succinate + NADPH + 2 H(+). (2) succinate semialdehyde + NAD(+) + H2O = succinate + NADH + 2 H(+)
Not found in this genome: PutA (COG0506)
